Vesicle trafficking > endocytic trafficking > ESCRT-mediated sorting > ESCRT-III complex > component VPS32/SNF7
Vanilla planifolia, MapMan bin assignment (PLAZA 5.0)

Identifier: 22.4.1.3.2
Parent bin: Vesicle trafficking > endocytic trafficking > ESCRT-mediated sorting > ESCRT-III complex

Genes assigned to this bin (4):
HPP92_003022, HPP92_017989, HPP92_026701, HPP92_027533
